Tricarboxylic acid cycle in Idiomarina fontislapidosi

Class: Carbohydrate metabolism. Proteins placed by automatic annotation (unreviewed entries).

Sub-pathway: isocitrate from oxaloacetate
Step 1 of 2: citrate synthase (unknown stereospecificity) (EC 2.3.3.16); citrate (Si)-synthase (EC 2.3.3.1). Genes: gltA (CWE25_03180, A0A432Y928)
  oxaloacetate + acetyl-CoA + H2O = citrate + CoA + H(+) [RHEA:16845]
Step 1 of 2: citrate synthase (unknown stereospecificity) (EC 2.3.3.16); citrate (Si)-synthase (EC 2.3.3.1); 2-methylcitrate synthase (EC 2.3.3.5). Genes: CWE25_03545 (A0A432Y998)
  oxaloacetate + acetyl-CoA + H2O = citrate + CoA + H(+) [RHEA:16845]
  propanoyl-CoA + oxaloacetate + H2O = (2S,3S)-2-methylcitrate + CoA + H(+) [RHEA:23780]
Step 2 of 2: aconitate hydratase (EC 4.2.1.3); 2-methylisocitrate dehydratase (EC 4.2.1.99). Genes: acnB (CWE25_06840, A0A432Y2M9), acnA (CWE25_03060, A0A432Y930)
  citrate = D-threo-isocitrate [RHEA:10336]
  (2S,3R)-3-hydroxybutane-1,2,3-tricarboxylate = 2-methyl-cis-aconitate + H2O [RHEA:17941]

Sub-pathway: succinate from succinyl-CoA (ligase route)
Step 1 of 1: succinate--CoA ligase (ADP-forming) (EC 6.2.1.5); succinate--CoA ligase (GDP-forming) (EC 6.2.1.4). Genes: sucD (CWE25_03220, A0A432Y943), sucC (CWE25_03215, A0A432Y959)
  succinate + ATP + CoA = succinyl-CoA + ADP + phosphate [RHEA:17661]
  GTP + succinate + CoA = succinyl-CoA + GDP + phosphate [RHEA:22120]

Sub-pathway: fumarate from succinate (eukaryal route)
Step 1 of 1: succinate dehydrogenase (EC 1.3.5.1). Genes: CWE25_03195 (A0A432Y976)
  a quinone + succinate = fumarate + a quinol [RHEA:40523]

Sub-pathway: (S)-malate from fumarate
Step 1 of 1: fumarate hydratase (EC 4.2.1.2). Genes: aspA (CWE25_01235, A0A432YBA8)
  (S)-malate = fumarate + H2O [RHEA:12460]

Not placed at a step:
Other members. Genes: sdhD (CWE25_03190, A0A432Y985)
